Organism: Allobosea vaviloviae. Proteins placed by automatic annotation (unreviewed entries).

Sub-pathway: UDP from UMP (UMPK route)
Step 1 of 1: UMP kinase (EC 2.7.4.22). Genes: pyrH (AE618_05145, A0A0N1F7V3), pyrH (BHK69_20245, A0A1D7U507)
  UMP + ATP = UDP + ADP [RHEA:24400]

Sub-pathway: CTP from UDP
Step 2 of 2: CTP synthase (glutamine hydrolyzing) (EC 6.3.4.2). Genes: pyrG (BHK69_20110, A0A1D7U4Y6)
  UTP + L-glutamine + ATP + H2O = CTP + L-glutamate + ADP + phosphate + 2 H(+) [RHEA:26426]
  L-glutamine + H2O = L-glutamate + NH4(+) [RHEA:15889]
  UTP + NH4(+) + ATP = CTP + ADP + phosphate + 2 H(+) [RHEA:16597]
Step 2 of 2: CTP synthase (glutamine hydrolyzing) (EC 6.3.4.2). Genes: pyrG (AE618_22285, A0A0N1F1G3)
  UTP + L-glutamine + ATP + H2O = CTP + L-glutamate + ADP + phosphate + 2 H(+) [RHEA:26426]
  UTP + NH4(+) + ATP = CTP + ADP + phosphate + 2 H(+) [RHEA:16597]
  L-glutamine + H2O = L-glutamate + NH4(+) [RHEA:15889]

Pathway: CTP biosynthesis via de novo pathway (pyrimidine metabolism) in Allobosea vaviloviae.
